EMBL GEMs Lactobacillus crustorum MN047: Nucleotide Salvage Pathway
Organism: Lactobacillus crustorum MN047
63 reactions and 36 genes.
The model file names no subsystems; reactions are grouped by the subsystem or pathway that their identifiers have in BiGG, VMH, KEGG or MetaCyc, so a group may be only a fragment of its pathway.

reaction | equation | compartment | EC | gene rule | PMID
ADD: Adenine deaminase | Adenine + H+ + H2O -> Hypoxanthine + Ammonium | cytosol | 3.5.4.2 | WP_075887189.1 | -
HXPRT: Hypoxanthine phosphoribosyltransferase (Hypoxanthine) | Hypoxanthine + 5-Phospho-alpha-D-ribose 1-diphosphate -> IMP + Diphosphate | cytosol | 2.4.2.8 | WP_057866652.1 | -
ADK1: Adenylate kinase | AMP + ATP <-> 2 ADP | cytosol | 2.7.4.3 | WP_057866679.1 | -
ADK3: Adentylate kinase (GTP) | AMP + GTP <-> ADP + GDP | cytosol | 2.7.4.4 | WP_057868319.1 | -
ADNCYC: Adenylate cyclase | ATP -> CAMP + Diphosphate | cytosol | 4.6.1.1 | - | -
PDE1: 3',5'-cyclic-nucleotide phosphodiesterase | CAMP + H2O -> AMP + H+ | cytosol | 3.1.4.53 | WP_057867853.1 or WP_057867952.1 | -
ADPT: Adenine phosphoribosyltransferase | Adenine + 5-Phospho-alpha-D-ribose 1-diphosphate -> AMP + Diphosphate | cytosol | 2.4.2.8 | WP_057866798.1 or WP_075887357.1 | -
ATPHs: ATP amine hydrolysis (spontaneous) | ATP + H+ + H2O -> ITP + Ammonium | cytosol | 3.5.4.18 | none (spontaneous) | -
ADK4: Adentylate kinase (ITP) | AMP + ITP <-> ADP + IDP | cytosol | - | - | -
NTP10: Nucleoside-triphosphatase (ITP) | H2O + ITP -> H+ + IDP + Phosphate | cytosol | 3.6.1.5 | WP_075887578.1 | -
NTPP9: Nucleoside triphosphate pyrophosphorylase (itp) | H2O + ITP -> H+ + IMP + Diphosphate | cytosol | 3.6.1.8 | WP_057867508.1 | -
CYTK1: Cytidylate kinase (CMP) | ATP + CMP <-> ADP + CDP | cytosol | 2.7.4.25 | WP_057867846.1 | -
RNDR3: Ribonucleoside-diphosphate reductase (CDP) | CDP + Reduced thioredoxin -> DCDP + H2O + Oxidized thioredoxin | cytosol | 1.17.4.1 | WP_057867505.1 or (WP_057868325.1 and WP_075888249.1) | -
CYTK2: Cytidylate kinase (dCMP) | ATP + DCMP <-> ADP + DCDP | cytosol | 2.7.4.25 | WP_057867846.1 | -
DADK: Deoxyadenylate kinase | ATP + DAMP <-> ADP + DADP | cytosol | 2.7.4.3 | WP_057866679.1 or WP_075887710.1 | -
DGK1: Deoxyguanylate kinase (dGMP:ATP) | ATP + DGMP <-> ADP + DGDP | cytosol | 2.7.4.8 | WP_057867971.1 or WP_057868319.1 | -
NDPK5: Nucleoside-diphosphate kinase (ATP:dGDP) | ATP + DGDP <-> ADP + DGTP | cytosol | 2.7.4.6 | - | -
DGUNC: Diguanylate cyclase | 2 GTP -> 2 Diphosphate + Cyclic diguanosine monophosphate | cytosol | - | WP_057867468.1 or WP_057867952.1 or WP_057868282.1 or WP_057868393.1 or WP_075887204.1 or WP_075887963.1 | -
GTPHs: GTP amine hydrolysis (spontaneous) | GTP + H+ + H2O -> Ammonium + XTP | cytosol | - | none (spontaneous) | -
NTPP11: Nucleoside triphosphate pyrophosphorylase (xtp) | H2O + XTP -> H+ + Diphosphate + Xanthosine 5'-phosphate | cytosol | 3.6.1.66 | WP_057867508.1 | -
NTD10: 5'-nucleotidase (XMP) | H2O + Xanthosine 5'-phosphate -> Phosphate + Xanthosine | cytosol | 3.1.3.5 | WP_075887465.1 | -
XTSNH: Xanthosine hydrolase | H2O + Xanthosine -> D-Ribose + Xanthine | cytosol | 3.2.2.1 | WP_075887270.1 | -
XPPT: Xanthine phosphoribosyltransferase | 5-Phospho-alpha-D-ribose 1-diphosphate + Xanthine -> Diphosphate + Xanthosine 5'-phosphate | cytosol | 2.4.2.8 | WP_075887357.1 or WP_075887977.1 | -
INSH: Inosine hydrolase | H2O + Inosine -> Hypoxanthine + D-Ribose | cytosol | 3.2.2.8 | WP_075887270.1 | -
LDGUNPD: Linear diguanylate phosphodiesterase | H2O + 5-Phosphoguanylyl(3->5)guanosine -> 2 GMP + H+ | cytosol | - | - | -
GK1: Guanylate kinase (GMP:ATP) | ATP + GMP <-> ADP + GDP | cytosol | 2.7.4.8 | WP_057867971.1 or WP_057868319.1 | -
NTD9: 5'-nucleotidase (GMP) | GMP + H2O -> Guanosine + Phosphate | cytosol | 3.1.3.5 | WP_075887465.1 | -
PUNP3: Purine-nucleoside phosphorylase (Guanosine) | Guanosine + Phosphate <-> Guanine + Alpha-D-Ribose 1-phosphate | cytosol | 2.4.2.15 | - | -
GUAD: Guanine deaminase | Guanine + H+ + H2O -> Ammonium + Xanthine | cytosol | 3.5.4.3 | WP_057867351.1 | -
GUAPRT: Guanine phosphoribosyltransferase | Guanine + 5-Phospho-alpha-D-ribose 1-diphosphate -> GMP + Diphosphate | cytosol | 2.4.2.8 | WP_057866652.1 or WP_057866798.1 or WP_075887357.1 | -
PUNP4: Purine-nucleoside phosphorylase (Deoxyguanosine) | Deoxyguanosine + Phosphate <-> 2-Deoxy-D-ribose 1-phosphate + Guanine | cytosol | 2.4.2.4 | - | -
TMDPP: Thymidine phosphorylase | Phosphate + Thymidine <-> 2-Deoxy-D-ribose 1-phosphate + Thymine | cytosol | 2.4.2.4 | - | -
NNATr: Nicotinate-nucleotide adenylyltransferase | ATP + H+ + Nicotinate D-ribonucleotide <-> Deamino-NAD+ + Diphosphate | cytosol | 2.7.7.18 | WP_075887557.1 | -
NTD3: 5'-nucleotidase (dCMP) | DCMP + H2O -> Deoxycytidine + Phosphate | cytosol | 3.1.3.89 | WP_075887465.1 | -
DCYTD: Deoxycytidine deaminase | Deoxycytidine + H+ + H2O -> Deoxyuridine + Ammonium | cytosol | 3.5.4.5 | WP_075888294.1 | -
DURIK1: Deoxyuridine kinase (ATP:Deoxyuridine) | ATP + Deoxyuridine -> ADP + DUMP + H+ | cytosol | 2.7.1.21 | WP_057868093.1 | -
NTD1: 5'-nucleotidase (dUMP) | DUMP + H2O -> Deoxyuridine + Phosphate | cytosol | 3.1.3.89 | WP_075887465.1 | -
TMDS: Thymidylate synthase | DUMP + 5,10-Methylenetetrahydrofolate -> 7,8-Dihydrofolate + DTMP | cytosol | 2.1.1.45 | WP_057868156.1 | -
DTMPK: DTMP kinase | ATP + DTMP <-> ADP + DTDP | cytosol | 2.7.4.9 | WP_057867326.1 | -
NDPK4: Nucleoside-diphosphate kinase (ATP:dTDP) | ATP + DTDP <-> ADP + DTTP | cytosol | 2.7.4.6 | - | -
NTD5: 5'-nucleotidase (dTMP) | DTMP + H2O -> Phosphate + Thymidine | cytosol | 3.1.3.89 | WP_075887465.1 | -
TMDK1: Thymidine kinase (ATP:thymidine) | ATP + Thymidine -> ADP + DTMP + H+ | cytosol | 2.7.1.21 | WP_057868093.1 | -
URIDK2r: Uridylate kinase (dUMP) | ATP + DUMP <-> ADP + DUDP | cytosol | 2.7.4.9 | WP_057866775.1 or WP_057867326.1 or WP_057867846.1 | -
NTD4: 5'-nucleotidase (CMP) | CMP + H2O -> Cytidine + Phosphate | cytosol | 3.1.3.91 | WP_075887465.1 | -
CYTD: Cytidine deaminase | Cytidine + H+ + H2O -> Ammonium + Uridine | cytosol | 3.5.4.5 | WP_075888294.1 | -
NTD6: 5'-nucleotidase (dAMP) | DAMP + H2O -> Deoxyadenosine + Phosphate | cytosol | 3.1.3.89 | WP_075887465.1 | -
NTD7: 5'-nucleotidase (AMP) | AMP + H2O -> Adenosine + Phosphate | cytosol | 3.1.3.5 | WP_075887465.1 | -
ADNK1: Adenosine kinase | Adenosine + ATP -> ADP + AMP + H+ | cytosol | 2.7.1.74 | WP_057866998.1 | -
NTD8: 5'-nucleotidase (dGMP) | DGMP + H2O -> Deoxyguanosine + Phosphate | cytosol | 3.1.3.89 | WP_075887465.1 | -
NTP3: Nucleoside-triphosphatase (GTP) | GTP + H2O -> GDP + H+ + Phosphate | cytosol | 3.6.5.6 | WP_075887578.1 | -
NTP5: Nucleoside-triphosphatase (CTP) | CTP + H2O -> CDP + H+ + Phosphate | cytosol | 3.6.1.5 | WP_075887578.1 | -
PYK2: Pyruvate kinase(2) | H+ + Phosphoenolpyruvate + UDP -> Pyruvate + UTP | cytosol | 2.7.1.40 | - | -
RNTR4: Ribonucleoside triphosphate reductase  UTP | Reduced thioredoxin + UTP -> DUTP + H2O + Oxidized thioredoxin | cytosol | 1.17.4.2 | WP_075887871.1 | -
DUTPDP: DUTP diphosphatase | DUTP + H2O -> DUMP + H+ + Diphosphate | cytosol | 3.6.1.23 | WP_057867307.1 | -
RNDR1: Ribonucleoside-diphosphate reductase (ADP) | ADP + Reduced thioredoxin -> DADP + H2O + Oxidized thioredoxin | cytosol | 1.17.4.1 | WP_057867505.1 | -
RNDR2: Ribonucleoside-diphosphate reductase (GDP) | GDP + Reduced thioredoxin -> DGDP + H2O + Oxidized thioredoxin | cytosol | 1.17.4.1 | WP_057867505.1 or (WP_057868325.1 and WP_075888249.1) | -
RNDR4: Ribonucleoside-diphosphate reductase (UDP) | Reduced thioredoxin + UDP -> DUDP + H2O + Oxidized thioredoxin | cytosol | 1.17.4.1 | WP_057867505.1 | -
RNTR1: Ribonucleoside triphosphate reductase  ATP | ATP + Reduced thioredoxin -> DATP + H2O + Oxidized thioredoxin | cytosol | 1.17.4.2 | WP_075887871.1 | -
RNTR2: Ribonucleoside triphosphate reductase  GTP | GTP + Reduced thioredoxin -> DGTP + H2O + Oxidized thioredoxin | cytosol | 1.17.4.2 | WP_075887871.1 | -
RNTR3: Ribonucleoside triphosphate reductase  CTP | CTP + Reduced thioredoxin -> DCTP + H2O + Oxidized thioredoxin | cytosol | 1.17.4.2 | WP_075887871.1 | -
UPPRT: Uracil phosphoribosyltransferase | 5-Phospho-alpha-D-ribose 1-diphosphate + Uracil -> Diphosphate + UMP | cytosol | 2.4.2.9 | WP_057866895.1 or WP_057868089.1 | -
NTD2: 5'-nucleotidase (UMP) | H2O + UMP -> Phosphate + Uridine | cytosol | 3.1.3.5 | WP_075887465.1 | -
UMPK: UMP kinase | ATP + UMP <-> ADP + UDP | cytosol | 2.7.4.4 | WP_057866775.1 or WP_057867846.1 | -

Genes: WP_075887189.1, WP_057866679.1, WP_057868319.1, WP_057866998.1, WP_057866798.1, WP_075887357.1, WP_075888294.1, WP_057867846.1, WP_075887710.1, WP_057867971.1, WP_057867468.1, WP_057867952.1, WP_057868282.1, WP_057868393.1, WP_075887204.1, WP_075887963.1, WP_057867326.1, WP_057868093.1, WP_057867307.1, WP_057867351.1, WP_057866652.1, WP_075887270.1, WP_075887557.1, WP_075887465.1, WP_075887578.1, WP_057867508.1, WP_057867853.1, WP_057867505.1, WP_057868325.1, WP_075888249.1, WP_075887871.1, WP_057868156.1, WP_057866775.1, WP_057866895.1, WP_057868089.1, WP_075887977.1